Organism: Zea mays
Source: MapMan bin assignment (MapMan store resource 537)

Genes assigned to this bin (2):
- LOC100284902 (3-isopropylmalate dehydratase large subunit 2)
- LOC100193712 (uncharacterized LOC100193712)

MapMan bin: Clade-specific metabolism > Brassicaceae > glucosinolate biosynthesis > methylthioalkylmalate isomerase heterodimer > large subunit
Identifier: 30.1.1.3.1
Parent bin: Clade-specific metabolism > Brassicaceae > glucosinolate biosynthesis > methylthioalkylmalate isomerase heterodimer
